# Solute transport > primary active transport > P-type ATPase superfamily > P2 family > P2A-type calcium cation-transporting ATPase (ECA)

Organism: Capsicum annuum
Source: MapMan bin assignment (PLAZA 5.0)

Genes assigned to this bin (14):
- CAN.G1084.10
- CAN.G1084.11
- CAN.G1084.14
- CAN.G1209.5
- CAN.G1415.9
- CAN.G1464.1
- CAN.G1495.19
- CAN.G1578.19
- CAN.G1578.6
- CAN.G1657.3
- CAN.G1884.8
- CAN.G674.46
- CAN.G960.81
- CAN.G971.3

Identifier: 24.1.2.2.1
Parent bin: Solute transport > primary active transport > P-type ATPase superfamily > P2 family
